# Solute transport > channels > magnesium cation transporter (MMgT)

Organism: Marchantia polymorpha
Source: MapMan bin assignment (MapMan store resource 538)

Genes assigned to this bin (1):
- mapoly0011s0153

Identifier: 24.3.13
Parent bin: Solute transport > channels
